retinitis pigmentosa 51
Mus musculus, Rat Genome Database disease ontology annotations

A retinitis pigmentosa that has material basis in mutation in the TTC8 gene on chromosome 14q31.

Identifier: DOID:0110398
Synonyms: RP51
Parent terms: is a retinitis pigmentosa
Evidence codes: ISO sequence orthology

Genes annotated directly (1):
- Ttc8 (tetratricopeptide repeat domain 8): ISO from OMIM; ISO from ClinVar PMID:16308660
